COX5A: predicted functional interactions
Reactome functional interaction network. Organism: Homo sapiens.

- COX5A has a predicted functional interaction (classifier score) with ATP5F1A (0.94), ATP5F1B (0.94), ATP5F1C (0.94), ATP5F1D (0.91), ATP5PB (0.92), ATP5PD (0.90), ATP5PO (0.90), CYC1 (0.98), MT-CYB (0.94), NDUFA1 (0.90), NDUFA10 (0.96), NDUFA12 (0.96), NDUFA2 (0.94), NDUFA6 (0.90), NDUFA9 (0.93), NDUFB10 (0.97), NDUFB2 (0.89), NDUFB3 (0.93), NDUFB4 (0.93), NDUFB5 (0.90), NDUFB6 (0.90), NDUFB8 (0.90), NDUFB9 (0.90), NDUFC2 (0.92), NDUFS1 (0.91), NDUFS2 (0.94), NDUFS3 (0.96), NDUFS5 (0.89), NDUFS6 (0.92), NDUFS8 (0.92), NDUFV1 (0.91), NDUFV2 (0.97), UQCR10 (0.97), UQCR11 (0.94), UQCRB (0.94), UQCRC1 (0.93), UQCRC2 (0.93), UQCRFS1 (0.97), UQCRFS1P1 (0.88), UQCRH (0.94), UQCRQ (0.95).